Pathway: Inositol phosphate metabolism - Bdellovibrio reynosensis
KEGG pathway brey00562
Organism: Bdellovibrio reynosensis (Prokaryotes > Bacteria > Bdellovibrionota > Bdellovibrio)
The steps and any description are KEGG's general ones. This genome's genes are matched to them by orthology.
Only part of this genome's gene assignments is listed here.
Class: Metabolism > Carbohydrate metabolism

[Reactions]
* 1D-myo-Inositol 3-phosphate => myo-Inositol. 1D-myo-Inositol 3-phosphate + H2O <=> myo-Inositol + Orthophosphate (R01187, EC 3.1.3.25). Catalysed by myo-inositol-1(or 4)-monophosphatase: MNR06_14580.
* Inositol 1-phosphate => myo-Inositol. Inositol 1-phosphate + H2O <=> myo-Inositol + Orthophosphate (R01185, EC 3.1.3.25). Catalysed by myo-inositol-1(or 4)-monophosphatase: MNR06_14580.
* 3-Oxopropanoate => Acetyl-CoA. 3-Oxopropanoate + CoA + NAD+ <=> Acetyl-CoA + CO2 + NADH + H+ (R00705, EC 1.2.1.18, 1.2.1.27). Catalysed by malonate-semialdehyde dehydrogenase (acetylating) / methylmalonate-semialdehyde dehydrogenase: mmsA (MNR06_09500).
* 3-Oxopropanoate => Acetyl-CoA. 3-Oxopropanoate + CoA + NADP+ <=> Acetyl-CoA + CO2 + NADPH + H+ (R00706, EC 1.2.1.18). Catalysed by malonate-semialdehyde dehydrogenase (acetylating) / methylmalonate-semialdehyde dehydrogenase: mmsA.
* Glycerone phosphate => D-Glyceraldehyde 3-phosphate. D-Glyceraldehyde 3-phosphate <=> Glycerone phosphate (R01015, EC 5.3.1.1). Catalysed by triosephosphate isomerase (TIM): tpiA (MNR06_07495).
* myo-Inositol 4-phosphate => myo-Inositol. myo-Inositol 4-phosphate + H2O <=> myo-Inositol + Orthophosphate (R01186, EC 3.1.3.25). Catalysed by myo-inositol-1(or 4)-monophosphatase: MNR06_14580.
